Lipoprotein biosynthesis (N-acyl transfer) in Grimontia indica

Class: Protein modification. Proteins placed by automatic annotation (unreviewed entries).

Member: apolipoprotein N-acyltransferase (EC 2.3.1.269). Genes: lnt (D515_04405, R1IIJ8)
  N-terminal S-1,2-diacyl-sn-glyceryl-L-cysteinyl-[lipoprotein] + a glycerophospholipid = N-acyl-S-1,2-diacyl-sn-glyceryl-L-cysteinyl-[lipoprotein] + a 2-acyl-sn-glycero-3-phospholipid + H(+) [RHEA:48228]
